One subsystem of YL32 (AGStecher/OMM12-Resource), a genome-scale metabolic model of Enterocloster clostridioformis: 18 reactions and 1 gene.

reaction | equation | compartment | EC | gene rule | PMID
Tryptamine:oxygen oxidoreductase(deaminating)(flavin-containing) | H2O + O2 + Tryptamine => H2O2 + NH3 + Indoleacetaldehyde | cytosol | 1.4.3.4, 1.4.3.9 | QQQ98682_1 | -
Tyramine:oxygen oxidoreductase(deaminating)(flavin-containing) | H2O + O2 + Tyramine => H2O2 + NH3 + 4-Hydroxyphenylacetaldehyde | cytosol | 1.4.3.4, 1.4.3.9 | QQQ98682_1 | -
Aminoacetone:oxygen oxidoreductase(deaminating)(flavin-containing) | H2O + O2 + Aminoacetone => H2O2 + NH3 + 2-Oxopropanal | cytosol | 1.4.3.4, 1.4.3.9 | QQQ98682_1 | -
4-[(1R)-2-Amino-1-hydroxyethyl]-1,2-benzenediol:oxygen oxidoreductase(deaminating)(flavin-containing) | H2O + O2 + Arterenol => H2O2 + NH3 + 3,4-Dihydroxymandelaldehyde | cytosol | 1.4.3.4, 1.4.3.9 | QQQ98682_1 | -
Phenethylamine:oxygen oxidoreductase (deaminating) | H2O + O2 + Phenethylamine => H2O2 + NH3 + alpha-Tolualdehyde | cytosol | 1.4.3.4, 1.4.3.9 | QQQ98682_1 | -
5-Hydroxytryptamine:oxygen oxidoreductase(deaminating)(flavin-containing) | H2O + O2 + Serotonin => H2O2 + NH3 + 5-Hydroxyindoleacetaldehyde | cytosol | 1.4.3.4, 1.4.3.9 | QQQ98682_1 | -
4-[(1R)-1-Hydroxy-2-(methylamino)ethyl]-1,2-benzenediol:oxygen oxidoreductase(deaminating)(flavin-containing) | H2O + O2 + L-Adrenaline => H2O2 + Methanamine + 3,4-Dihydroxymandelaldehyde | cytosol | 1.4.3.4, 1.4.3.9 | QQQ98682_1 | -
N-Acetylputrescine:oxygen oxidoreductase(deaminating)(flavin-containing) | H2O + O2 + N-Acetylputrescine => H2O2 + NH3 + N4-Acetylaminobutanal | cytosol | 1.4.3.4, 1.4.3.9 | QQQ98682_1 | -
4-(2-Aminoethyl)-1,2-benzenediol:oxygen oxidoreductase(deaminating)(flavin-containing) | H2O + O2 + Dopamine => H2O2 + NH3 + Protocatechuatealdehyde | cytosol | 1.4.3.4, 1.4.3.9 | QQQ98682_1 | -
N-Methylhistamine:oxygen oxidoreductase (deaminating) (copper-containing) | H2O + O2 + 3-Methylhistamine => H2O2 + NH3 + Methylimidazoleacetaldehyde | cytosol | 1.4.3.4, 1.4.3.9 | QQQ98682_1 | -
3-Methoxytyramine:oxygen oxidoreductase (deaminating) (copper-containing) | H2O + O2 + 3-Methoxytyramine => H2O2 + NH3 + 3-Methoxy-4-hydroxyphenylacetaldehyde | cytosol | 1.4.3.4, 1.4.3.9 | QQQ98682_1 | -
L-Normetanephrine:oxygen oxidoreductase (deaminating) (copper-containing) | H2O + O2 + L-Normetanephrine => H2O2 + NH3 + 3-Methoxy-4-hydroxyphenylglycolaldehyde | cytosol | 1.4.3.4, 1.4.3.9 | QQQ98682_1 | -
L-Metanephrine:oxygen oxidoreductase (deaminating) (flavin-containing) | H2O + O2 + L-Metanephrine => H2O2 + Methanamine + 3-Methoxy-4-hydroxyphenylglycolaldehyde | cytosol | 1.4.3.4, 1.4.3.9 | QQQ98682_1 | -
3-Hydroxykynurenamine:oxygen oxidoreductase(deaminating)(flavin-containing) | O2 + 3-Hydroxykynurenamine => H2O2 + NH3 + Quinoline-4,8-diol | cytosol | 1.4.3.4, 1.4.3.9 | QQQ98682_1 | -
5-Hydroxykynurenamine:oxygen oxidoreductase(deaminating)(flavin-containing) | O2 + 5-Hydroxykynurenamine => H2O2 + NH3 + Quinoline-4,6-diol | cytosol | 1.4.3.4, 1.4.3.9 | QQQ98682_1 | -
didemethylcitalopram:oxygen oxidoreductase(deaminating)(flavin-containing) | H2O + O2 + Didemethylcitalopram => H2O2 + NH3 + Citalopram aldehyde | cytosol | 1.4.3.4, 1.4.3.9 | QQQ98682_1 | -
Citalopram:oxygen oxidoreductase(deaminating)(flavin-containing) | H2O + O2 + Citalopram => H2O2 + Citalopram aldehyde + (CH3)2NH | cytosol | 1.4.3.4, 1.4.3.9 | QQQ98682_1 | -
Demethylcitalopram:oxygen oxidoreductase(deaminating)(flavin-containing) | H2O + O2 + Demethylcitalopram => H2O2 + Methanamine + Citalopram aldehyde | cytosol | 1.4.3.4, 1.4.3.9 | QQQ98682_1 | -

Subsystem: L-tryptophan degradation VI (via tryptamine)